Pathway: Sulfoquinovose metabolism - Zea mays (maize)
KEGG pathway zma00566
Organism: Zea mays (maize) (Eukaryotes > Plants > Monocots > Grass family)
Projected from a reference pathway through KEGG orthologs, so not all of it need apply to this organism.

Sulfoquinovosyldiacylglycerol (SQDG) biosynthesis, glucose-1P => SQDG (module M01048, complete in this genome):
Step 1: D-Glucose 1-phosphate => UDP-glucose. UTP + D-Glucose 1-phosphate <=> Diphosphate + UDP-glucose (R00289, EC 2.7.7.9). Catalysed by UTP---glucose-1-phosphate uridylyltransferase: 103635785.
Step 2: UDP-glucose => UDP-6-sulfoquinovose. UDP-glucose + Sulfite <=> UDP-6-sulfoquinovose + H2O (R05775, EC 3.13.1.1). Catalysed by UDP-sulfoquinovose synthase: 100282424.
Step 3: UDP-6-sulfoquinovose + 1,2-Diacyl-sn-glycerol => Sulfoquinovosyldiacylglycerol. UDP-6-sulfoquinovose + 1,2-Diacyl-sn-glycerol <=> Sulfoquinovosyldiacylglycerol + UDP (R06867). Catalysed by sulfoquinovosyltransferase: 100192061, 100277683, 100283642, 103634168.

Further reactions:
* (2R)-3-Sulfolactate <=> 3-Sulfopyruvate. (2R)-3-Sulfolactate + NAD+ <=> 3-Sulfopyruvate + NADH + H+ (R07136, EC 1.1.1.37). Catalysed by malate dehydrogenase: 100280767, 103633793, 103648465, 542598; malate dehydrogenase: 100193491, 100193663, 100193743, 100272900, 100273428, 100274264, 100282134, 107305678.

Modules complete in this genome:
* Sulfoquinovosyldiacylglycerol (SQDG) biosynthesis, glucose-1P => SQDG (M01048)
